One subsystem of EMBL GEMs Cnuella takakiae RG1 1, a genome-scale metabolic model of Cnuella takakiae RG1 1: 12 reactions and 5 genes.
The model file names no subsystems; reactions are grouped by the subsystem or pathway that their identifiers have in BiGG, VMH, KEGG or MetaCyc, so a group may be only a fragment of its pathway.

1. Murein D,D-carboxypeptidase (murein5p3p) (periplasm), EC 3.4.16.4
   H2O + Two linked disacharide pentapeptide and tripeptide murein units (uncrosslinked, middle of chain) → D-Alanine + Two linked disacharide tetrapeptide and tripeptide murein units (uncrosslinked, middle of chain)  (periplasm)
   Genes: WP_073046117.1

2. Murein L,D-carboxypeptidase (murein4p3p) (periplasm), EC 3.4.17.13
   H2O + Two linked disacharide tetrapeptide and tripeptide murein units (uncrosslinked, middle of chain) → D-Alanine + Two linked disacharide tripeptide murein units (uncrosslinked, middle of chain)  (periplasm)

3. Murein polymerizing transglycosylase
   2 Undecaprenyl-diphospho-N-acetylmuramoyl-(N-acetylglucosamine)-L-ala-D-glu-meso-2,6-diaminopimeloyl-D-ala-D-ala [cytosol] → 2 H+ [cytosol] + 2 Undecaprenyl diphosphate [cytosol] + Two linked disacharide pentapeptide murein units (uncrosslinked, middle of chain) [periplasm]
   Genes: WP_073040422.1 or WP_073042821.1

4. Murein crosslinking transpeptidase 1A:(A2pm->D-ala) (periplasm)
   Two linked disacharide pentapeptide murein units (uncrosslinked, middle of chain) → D-Alanine + Two disacharide linked murein units, pentapeptide crosslinked tetrapeptide (A2pm->D-ala) (middle of chain)  (periplasm)
   Genes: WP_073042032.1

5. Murein D,D-carboxypeptidase (murein5px4p) (periplasm), EC 3.4.16.4
   H2O + Two disacharide linked murein units, pentapeptide crosslinked tetrapeptide (A2pm->D-ala) (middle of chain) → D-Alanine + Two disacharide linked murein units, tetrapeptide corsslinked tetrapeptide (A2pm->D-ala) (middle of chain)  (periplasm)
   Genes: WP_073046117.1

6. Murein crosslinking transpeptidase 1B:(A2pm->A2pm) (periplasm)
   Two linked disacharide pentapeptide murein units (uncrosslinked, middle of chain) → D-Alanyl-D-alanine + Two disacharide linked murein units, pentapeptide corsslinked tripeptide (A2pm->A2pm) (middle of chain)  (periplasm)
   Genes: WP_073042032.1

7. Murein D,D-carboxypeptidase (murein5p5p) (periplasm), EC 3.4.16.4
   H2O + Two linked disacharide pentapeptide murein units (uncrosslinked, middle of chain) → D-Alanine + Two linked disacharide pentapeptide and tetrapeptide murein units (uncrosslinked, middle of chain)  (periplasm)
   Genes: WP_073046117.1

8. Murein D,D-carboxypeptidase (murein5p4p) (periplasm), EC 3.4.16.4
   H2O + Two linked disacharide pentapeptide and tetrapeptide murein units (uncrosslinked, middle of chain) → D-Alanine + Two linked disacharide tetrapeptide murein units (uncrosslinked, middle of chain)  (periplasm)
   Genes: WP_073046117.1

9. Murein L,D-carboxypeptidase (murein4p4p) (periplasm), EC 3.4.17.13
   H2O + Two linked disacharide tetrapeptide murein units (uncrosslinked, middle of chain) → D-Alanine + Two linked disacharide tetrapeptide and tripeptide murein units (uncrosslinked, middle of chain)  (periplasm)

10. Murein polymerizing transglycosylase 2 (three linked units)
   Undecaprenyl-diphospho-N-acetylmuramoyl-(N-acetylglucosamine)-L-ala-D-glu-meso-2,6-diaminopimeloyl-D-ala-D-ala [cytosol] + Two linked disacharide pentapeptide murein units (uncrosslinked, middle of chain) [periplasm] → H+ [cytosol] + Undecaprenyl diphosphate [cytosol] + Three linked disacharide pentapeptide murein units (uncrosslinked, middle of chain) [periplasm]
   Genes: WP_083596614.1

11. Murein crosslinking transpeptidase 1A:(A2pm->D-ala) (periplasm)
   Three linked disacharide pentapeptide murein units (uncrosslinked, middle of chain) → 2 D-Alanine + Three disacharide linked murein units (pentapeptide crosslinked tetrapeptide (A2pm->D-ala) tetrapeptide corsslinked tetrapeptide (A2pm->D-ala)) (middle of chain)  (periplasm)
   Genes: WP_073042032.1

12. Murein D,D-carboxypeptidase (murein5px4px4p) (periplasm), EC 3.4.16.4
   H2O + Three disacharide linked murein units (pentapeptide crosslinked tetrapeptide (A2pm->D-ala) tetrapeptide corsslinked tetrapeptide (A2pm->D-ala)) (middle of chain) → D-Alanine + Three disacharide linked murein units (tetrapeptide crosslinked tetrapeptide (A2pm->D-ala) & tetrapeptide corsslinked tetrapeptide (A2pm->D-ala)) (middle of chain)  (periplasm)
   Genes: WP_073046117.1

Subsystem: Murein Biosynthesis